Organism: Pseudonocardia ammonioxydans. Proteins placed by automatic annotation (unreviewed entries).

Member: glucuronate isomerase (EC 5.3.1.12). Genes: SAMN05216207_105614 (A0A1I5H377)
  D-glucuronate = D-fructuronate [RHEA:13049]

Pathway: pentose and glucuronate interconversion (carbohydrate metabolism) in Pseudonocardia ammonioxydans.
